Organism: Mus musculus (translated from human by orthology)
Evidence: text mining, prediction, high-throughput screens or automatic expansion of pathway diagrams; not curated as such by hand

Text-mined or predicted regulation:
Fos (Protein c-Fos) regulates transcription of [this gene product] [ENCODE-proximal, PAZAR, DoRothEA confidence D; PMID 20139302]
Transcription factors without a cited paper, each regulates transcription of [this gene product]: Cebpz [ReMap, DoRothEA confidence D]; Ets1, Hnf4a, Spi1 [PAZAR, DoRothEA confidence D]; Irf3 [ENCODE-proximal, ReMap, DoRothEA confidence D]; Maff, Mafk, Nfya, Nfyb, Sp1, Sp2 [ENCODE-proximal]; Vdr [HOCOMOCO, PAZAR, DoRothEA confidence C]

Target: Rnf5
Identifier: O35445
Protein name: E3 ubiquitin-protein ligase RNF5